MapMan bin: Nutrient uptake > metal homeostasis > iron > regulation > signal transduction factor (PRI1)
Species: Coffea canephora
Database: MapMan bin assignment (PLAZA 5.0)
Identifier: 25.4.2.1.2
Parent bin: Nutrient uptake > metal homeostasis > iron > regulation

Genes assigned to this bin (3):
- Cc03_g05370
- Cc05_g13180
- Cc02_g11750
